Tetrahydrofolate biosynthesis in Nitrosospira lacus

Class: Cofactor biosynthesis. Proteins placed by automatic annotation (unreviewed entries).

Sub-pathway: 2-amino-4-hydroxy-6-hydroxymethyl-7,8-dihydropteridine diphosphate from 7,8-dihydroneopterin triphosphate
Step 3 of 4: dihydroneopterin aldolase (EC 4.1.2.25); 7,8-dihydroneopterin epimerase (EC 5.1.99.8). Genes: EBAPG3_013330 (A0A1W6SS72)
  7,8-dihydroneopterin = 6-hydroxymethyl-7,8-dihydropterin + glycolaldehyde [RHEA:10540]
  7,8-dihydroneopterin = 7,8-dihydromonapterin [RHEA:45328]

Sub-pathway: 7,8-dihydrofolate from 2-amino-4-hydroxy-6-hydroxymethyl-7,8-dihydropteridine diphosphate and 4-aminobenzoate
Step 1 of 2: dihydropteroate synthase (EC 2.5.1.15). Genes: EBAPG3_004425 (A0A1W6SMP3)
  (7,8-dihydropterin-6-yl)methyl diphosphate + 4-aminobenzoate = 7,8-dihydropteroate + diphosphate [RHEA:19949]
Step 2 of 2: tetrahydrofolate synthase (EC 6.3.2.17); dihydrofolate synthase (EC 6.3.2.12). Genes: EBAPG3_007185 (A0A1W6SP32)
  (6S)-5,6,7,8-tetrahydrofolyl-(gamma-L-Glu)(n) + L-glutamate + ATP = (6S)-5,6,7,8-tetrahydrofolyl-(gamma-L-Glu)(n+1) + ADP + phosphate + H(+) [RHEA:10580]
  7,8-dihydropteroate + L-glutamate + ATP = 7,8-dihydrofolate + ADP + phosphate + H(+) [RHEA:23584]
  (6R)-5,10-methylenetetrahydrofolyl-(gamma-L-Glu)(n) + L-glutamate + ATP = (6R)-5,10-methylenetetrahydrofolyl-(gamma-L-Glu)(n+1) + ADP + phosphate + H(+) [RHEA:51912]
  10-formyltetrahydrofolyl-(gamma-L-Glu)(n) + L-glutamate + ATP = 10-formyltetrahydrofolyl-(gamma-L-Glu)(n+1) + ADP + phosphate + H(+) [RHEA:51904]

Sub-pathway: 5,6,7,8-tetrahydrofolate from 7,8-dihydrofolate
Step 1 of 1: dihydrofolate reductase (EC 1.5.1.3). Genes: EBAPG3_006915 (A0A1W6SP26)
  (6S)-5,6,7,8-tetrahydrofolate + NADP(+) = 7,8-dihydrofolate + NADPH + H(+) [RHEA:15009]

Not placed at a step:
Other members. Genes: EBAPG3_006610 (A0A1W6SNS8)
